Mycobactin biosynthesis in Streptomyces smaragdinus

Class: Siderophore biosynthesis. Proteins placed by automatic annotation (unreviewed entries).

Other members. Genes: SRB5_23280 (A0A7K0CFF6), SRB5_40520 (A0A7K0CK69), iucB (SRB5_55420, A0A7K0CPW2)
